Organism: Digitaria exilis
Source: MapMan bin assignment (PLAZA 5.0)

Genes assigned to this bin (13):
Dexi3A01G0011840, Dexi3B01G0011990, Dexi4A01G0004320, Dexi4A01G0019630, Dexi4B01G0006550, Dexi4B01G0019140, Dexi5A01G0038990, Dexi5B01G0038710, Dexi7A01G0018030, Dexi7B01G0018670, Dexi9A01G0035320, Dexi9B01G0033980, Dexi9B01G0033990

MapMan bin: Cytoskeleton organisation > microfilament network > actin polymerisation > villin actin-crosslinking factor
Identifier: 20.2.2.5
Parent bin: Cytoskeleton organisation > microfilament network > actin polymerisation
